# Tetracycline biosynthesis - Streptomyces laurentii
KEGG pathway slau00253
Organism: Streptomyces laurentii (Prokaryotes > Bacteria > Actinomycetota > Streptomyces)
Projected from a reference pathway through KEGG orthologs, so not all of it need apply to this organism.
Class: Metabolism > Metabolism of terpenoids and polyketides

[Reactions]
  Malonyl-CoA + Malonamoyl-[acyl-carrier protein] => 18-Carbamoyl-3,5,7,9,11,13,15,17-octaoxooctadecanoyl-[acp]. Malonamoyl-[acyl-carrier protein] + 8 Malonyl-CoA <=> 18-Carbamoyl-3,5,7,9,11,13,15,17-octaoxooctadecanoyl-[acp] + 8 CO2 + 8 CoA (R11516, EC 2.3.1.260). Catalysed by minimal PKS ketosynthase (KS/KS alpha): SLA_3074; minimal PKS chain-length factor (CLF/KS beta): SLA_3073; minimal PKS acyl carrier protein: SLA_3072.
  18-Carbamoyl-3,5,7,9,11,13,15,17-octaoxooctadecanoyl-[acp] => C-9 Reduced nonaketamide. 18-Carbamoyl-3,5,7,9,11,13,15,17-octaoxooctadecanoyl-[acp] + NADPH + H+ <=> C-9 Reduced nonaketamide + NADP+ (R06642, EC 1.1.1.-). Catalysed by ketoreductase: SLA_3116.
